Protoheme biosynthesis in Psychrobacillus insolitus

Class: Porphyrin-containing compound metabolism. Proteins placed by automatic annotation (unreviewed entries).

Member: coproporphyrinogen III oxidase (coproporphyrin-forming) (EC 1.3.3.15). Genes: C7437_103188 (A0A2W7MLX6)
  coproporphyrinogen III + 3 O2 = coproporphyrin III + 3 H2O2 [RHEA:43436]
Member: coproporphyrin ferrochelatase (EC 4.99.1.9). Genes: cpfC (C7437_103189, A0A2W7MG81)
  Fe-coproporphyrin III + 2 H(+) = coproporphyrin III + Fe(2+) [RHEA:49572]
